EMBL GEMs Flavihumibacter solisilvae 3 3: Murein Biosynthesis
Organism: Flavihumibacter solisilvae 3 3
12 reactions and 7 genes.
The model file names no subsystems; reactions are grouped by the subsystem or pathway that their identifiers have in BiGG, VMH, KEGG or MetaCyc, so a group may be only a fragment of its pathway.

1. Murein D,D-carboxypeptidase (murein5p3p) (periplasm) (MDDCP5pp), EC 3.4.16.4
   H2O + Two linked disacharide pentapeptide and tripeptide murein units (uncrosslinked, middle of chain) => D-Alanine + Two linked disacharide tetrapeptide and tripeptide murein units (uncrosslinked, middle of chain)  (periplasm)
   Genes: WP_039139990.1

2. Murein L,D-carboxypeptidase (murein4p3p) (periplasm) (MLDCP2Bpp), EC 3.4.17.13
   H2O + Two linked disacharide tetrapeptide and tripeptide murein units (uncrosslinked, middle of chain) => D-Alanine + Two linked disacharide tripeptide murein units (uncrosslinked, middle of chain)  (periplasm)

3. Murein polymerizing transglycosylase (MPTG)
   2 Undecaprenyl-diphospho-N-acetylmuramoyl-(N-acetylglucosamine)-L-ala-D-glu-meso-2,6-diaminopimeloyl-D-ala-D-ala [cytosol] => 2 H+ [cytosol] + 2 Undecaprenyl diphosphate [cytosol] + Two linked disacharide pentapeptide murein units (uncrosslinked, middle of chain) [periplasm]
   Genes: WP_039136088.1 or WP_039140807.1 or WP_039143399.1 or (WP_039136088.1 and WP_082037930.1)

4. Murein crosslinking transpeptidase 1A:(A2pm->D-ala) (periplasm) (MCTP1App)
   Two linked disacharide pentapeptide murein units (uncrosslinked, middle of chain) => D-Alanine + Two disacharide linked murein units, pentapeptide crosslinked tetrapeptide (A2pm->D-ala) (middle of chain)  (periplasm)
   Genes: WP_039139752.1

5. Murein D,D-carboxypeptidase (murein5px4p) (periplasm) (MDDCP1pp), EC 3.4.16.4
   H2O + Two disacharide linked murein units, pentapeptide crosslinked tetrapeptide (A2pm->D-ala) (middle of chain) => D-Alanine + Two disacharide linked murein units, tetrapeptide corsslinked tetrapeptide (A2pm->D-ala) (middle of chain)  (periplasm)
   Genes: WP_039139990.1

6. Murein crosslinking transpeptidase 1B:(A2pm->A2pm) (periplasm) (MCTP1Bpp)
   Two linked disacharide pentapeptide murein units (uncrosslinked, middle of chain) => D-Alanyl-D-alanine + Two disacharide linked murein units, pentapeptide corsslinked tripeptide (A2pm->A2pm) (middle of chain)  (periplasm)
   Genes: WP_039139752.1

7. Murein D,D-carboxypeptidase (murein5p5p) (periplasm) (MDDCP3pp), EC 3.4.16.4
   H2O + Two linked disacharide pentapeptide murein units (uncrosslinked, middle of chain) => D-Alanine + Two linked disacharide pentapeptide and tetrapeptide murein units (uncrosslinked, middle of chain)  (periplasm)
   Genes: WP_039139990.1

8. Murein D,D-carboxypeptidase (murein5p4p) (periplasm) (MDDCP4pp), EC 3.4.16.4
   H2O + Two linked disacharide pentapeptide and tetrapeptide murein units (uncrosslinked, middle of chain) => D-Alanine + Two linked disacharide tetrapeptide murein units (uncrosslinked, middle of chain)  (periplasm)
   Genes: WP_039139990.1

9. Murein L,D-carboxypeptidase (murein4p4p) (periplasm) (MLDCP1Bpp), EC 3.4.17.13
   H2O + Two linked disacharide tetrapeptide murein units (uncrosslinked, middle of chain) => D-Alanine + Two linked disacharide tetrapeptide and tripeptide murein units (uncrosslinked, middle of chain)  (periplasm)

10. Murein polymerizing transglycosylase 2 (three linked units) (MPTG2)
   Undecaprenyl-diphospho-N-acetylmuramoyl-(N-acetylglucosamine)-L-ala-D-glu-meso-2,6-diaminopimeloyl-D-ala-D-ala [cytosol] + Two linked disacharide pentapeptide murein units (uncrosslinked, middle of chain) [periplasm] => H+ [cytosol] + Undecaprenyl diphosphate [cytosol] + Three linked disacharide pentapeptide murein units (uncrosslinked, middle of chain) [periplasm]
   Genes: WP_039136088.1 or WP_082037805.1 or (WP_039136088.1 and WP_082037930.1)

11. Murein crosslinking transpeptidase 1A:(A2pm->D-ala) (periplasm) (MCTP2App)
   Three linked disacharide pentapeptide murein units (uncrosslinked, middle of chain) => 2 D-Alanine + Three disacharide linked murein units (pentapeptide crosslinked tetrapeptide (A2pm->D-ala) tetrapeptide corsslinked tetrapeptide (A2pm->D-ala)) (middle of chain)  (periplasm)
   Genes: WP_039139752.1

12. Murein D,D-carboxypeptidase (murein5px4px4p) (periplasm) (MDDCP2pp), EC 3.4.16.4
   H2O + Three disacharide linked murein units (pentapeptide crosslinked tetrapeptide (A2pm->D-ala) tetrapeptide corsslinked tetrapeptide (A2pm->D-ala)) (middle of chain) => D-Alanine + Three disacharide linked murein units (tetrapeptide crosslinked tetrapeptide (A2pm->D-ala) & tetrapeptide corsslinked tetrapeptide (A2pm->D-ala)) (middle of chain)  (periplasm)
   Genes: WP_039139990.1